A KEGG organism pathway
Organism: Xanthomonas rydalmerensis (Prokaryotes > Bacteria > other Gammaproteobacteria > Xanthomonas)
Genes are placed on KEGG's reference pathway by orthology. The organism may not use every step.
Only part of this genome's gene assignments is listed here.

Reactions:
- Selenate => Adenylyl selenate. ATP + Selenate <=> Diphosphate + Adenylyl selenate (R04929, EC 2.7.7.4). Catalysed by bifunctional enzyme CysN/CysC: cysN (QN244_05340); sulfate adenylyltransferase subunit 2: cysD (QN244_05335).
- Selenohomocysteine => L-Selenomethionine. Selenohomocysteine + 5-Methyltetrahydropteroyltri-L-glutamate <=> L-Selenomethionine + Tetrahydropteroyltri-L-glutamate (R09365, EC 2.1.1.14). Catalysed by 5-methyltetrahydropteroyltriglutamate--homocysteine methyltransferase: metE (QN244_20385).
- L-Selenomethionine => Selenomethionyl-tRNA(Met). ATP + L-Selenomethionine + tRNA(Met) <=> AMP + Diphosphate + Selenomethionyl-tRNA(Met) (R04773, EC 6.1.1.10). Catalysed by methionyl-tRNA synthetase: metG (QN244_14500).
- Selenite => Hydrogen selenide. Hydrogen selenide + 3 NADP+ + 3 H2O <=> Selenite + 3 NADPH + 5 H+ (R03596, EC 1.8.1.9). Catalysed by thioredoxin reductase (NADPH): trxB (QN244_10570).
- Methylselenic acid => Methaneselenol. 2 NADPH + 2 H+ + Methylselenic acid <=> 2 NADP+ + 2 H2O + Methaneselenol (R09372, EC 1.8.1.9). Catalysed by thioredoxin reductase (NADPH): trxB.

This pathway is Selenocompound metabolism - Xanthomonas rydalmerensis.
KEGG pathway xry00450
Class: Metabolism > Metabolism of other amino acids
